1-deoxy-D-xylulose 5-phosphate biosynthesis in Chlamydomonas incerta

Class: Metabolic intermediate biosynthesis. Proteins placed by automatic annotation (unreviewed entries).

Other members. Genes: HXX76_015552 (A0A835SN98)
